Target: Tmem154
Organism: Rattus norvegicus (translated from human by orthology)
Evidence: text mining, prediction, high-throughput screens or automatic expansion of pathway diagrams; not curated as such by hand
Identifier: A0A8I6A9P5

Text-mined or predicted regulation:
Transcription factors without a cited paper, each regulates transcription of Tmem154: A0A0G2JXN7, A6K0R2, Nrif1, Terf2, Tp63 [ReMap, DoRothEA confidence D]; A0A8I5ZMQ8 [ENCODE-distal, PAZAR, DoRothEA confidence D]; Batf, Ebf1, Ep300, Mef2a, Mef2c, Nfkb1, Rad21, Spi1, Tcf12 [ENCODE-distal]; E2f4, Ets1, Fos, Foxa1, Gata3, Hnf4a, Prdm14 [PAZAR, DoRothEA confidence D]; Tfap2c [ARACNe-GTEx, PAZAR, DoRothEA confidence D]